CDP-diacylglycerol biosynthesis in Clostridium tyrobutyricum DIVETGP

Class: Phospholipid metabolism. Proteins placed by automatic annotation (unreviewed entries).

Sub-pathway: CDP-diacylglycerol from sn-glycerol 3-phosphate
Step 3 of 3: phosphatidate cytidylyltransferase (EC 2.7.7.41). Genes: CTDIVETGP_0234 (W6N4U5)
  a 1,2-diacyl-sn-glycero-3-phosphate + CTP + H(+) = a CDP-1,2-diacyl-sn-glycerol + diphosphate [RHEA:16229]
